MapMan bin: Protein translocation > chloroplast > thylakoid membrane SRP insertion system > SRP43-SRP54 transit complex > component cpSRP54
Species: Lotus japonicus
Database: MapMan bin assignment (PLAZA 5.0)
Identifier: 23.1.7.3.2
Parent bin: Protein translocation > chloroplast > thylakoid membrane SRP insertion system > SRP43-SRP54 transit complex

Genes assigned to this bin (2):
- Lj1g0015071
- Lj1g0026731
